N-acetylmuramate degradation in Vibrio thalassae

Class: Amino-sugar metabolism. Proteins placed by automatic annotation (unreviewed entries).

Member: N-acetylmuramic acid 6-phosphate etherase (EC 4.2.1.126). Genes: murQ (VTH8203_00584, A0A240EEI2)
  N-acetyl-D-muramate 6-phosphate + H2O = N-acetyl-D-glucosamine 6-phosphate + (R)-lactate [RHEA:26410]
